# F775_22879 targets

Organism: Aegilops tauschii
Source: PlantRegMap
Method: promoter scan with the factor's binding motif, no further support

Genes with the motif in their promoter (514):
EPlATAG00000000013, EPlATAG00000000389, EPlATAG00000000520, EPlATAG00000000522, EPlATAG00000000669, EPlATAG00000000782, EPlATAG00000001000, EPlATAG00000001021, EPlATAG00000001161, EPlATAG00000001263, EPlATAG00000001325, EPlATAG00000001442, EPlATAG00000001453, EPlATAG00000001678, EPlATAG00000001699, EPlATAG00000001748, EPlATAG00000001763, EPlATAG00000001784, EPlATAG00000001805, EPlATAG00000001896, EPlATAG00000001955, EPlATAG00000002002, EPlATAG00000002066, EPlATAG00000002083, EPlATAG00000002147,
EPlATAG00000002262, EPlATAG00000002300, EPlATAG00000002313, EPlATAG00000002423, EPlATAG00000002429, EPlATAG00000002673, EPlATAG00000002705, EPlATAG00000002785, EPlATAG00000002893, F775_00051, F775_00139, F775_00211, F775_00299, F775_00340, F775_00343, F775_00376, F775_00377, F775_00486, F775_00629, F775_00673, F775_00678, F775_00719, F775_00757, F775_00787, F775_01007,
F775_01088, F775_01089, F775_01090, F775_01122, F775_01202, F775_01223, F775_01288, F775_01350, F775_01560, F775_01585, F775_01641, F775_01782, F775_02038, F775_02082, F775_02183, F775_02190, F775_02222, F775_02235, F775_02273, F775_02425, F775_02464, F775_02508, F775_02559, F775_02644, F775_02674,
F775_02937, F775_02962, F775_02970, F775_03099, F775_03118, F775_03229, F775_03246, F775_03346, F775_03357, F775_03361, F775_03420, F775_03424, F775_03505, F775_03517, F775_03603, F775_03873, F775_03921, F775_03935, F775_03980, F775_03989, F775_04041, F775_04090, F775_04176, F775_04181, F775_04269,
F775_04308, F775_04310, F775_04402, F775_04409, F775_04422, F775_04434, F775_04477, F775_04519, F775_04624, F775_04631, F775_04653, F775_04700, F775_04714, F775_05031, F775_05171, F775_05218, F775_05252, F775_05262, F775_05401, F775_05443, F775_05488, F775_05522, F775_05523, F775_05627, F775_05682,
F775_05841, F775_05866, F775_05960, F775_06014, F775_06112, F775_06146, F775_06212, F775_06243, F775_06254, F775_06319, F775_06622, F775_06679, F775_06839, F775_06899, F775_06960, F775_07104, F775_07137, F775_07158, F775_07220, F775_07267, F775_07569, F775_07636, F775_07927, F775_07951, F775_08013,
F775_08057, F775_08270, F775_08413, F775_08422, F775_08454, F775_08456, F775_08615, F775_08644, F775_08815, F775_08833, F775_08920, F775_09167, F775_09339, F775_09434, F775_09465, F775_09615, F775_09646, F775_09702, F775_09873, F775_09881, F775_09911, F775_10231, F775_10347, F775_10475, F775_10544,
F775_10612, F775_10675, F775_10797, F775_10873, F775_10952, F775_11026, F775_11159, F775_11203, F775_11207, F775_11479, F775_11484, F775_11551, F775_11624, F775_11673, F775_11674, F775_11698, F775_11761, F775_12117, F775_12193, F775_12298, F775_12407, F775_12494, F775_12568, F775_12662, F775_12694,
F775_12760, F775_12849, F775_12876, F775_12939, F775_13010, F775_13013, F775_13081, F775_13089, F775_13107, F775_13119, F775_13272, F775_13303, F775_13451, F775_13519, F775_13663, F775_13747, F775_13757, F775_13796, F775_13852, F775_13939, F775_14002, F775_14050, F775_14113, F775_14221, F775_14274,
F775_14287, F775_14289, F775_14510, F775_14838, F775_14953, F775_15035, F775_15246, F775_15366, F775_15375, F775_15379, F775_15457, F775_15603, F775_15693, F775_15920, F775_15950, F775_16108, F775_16111, F775_16212, F775_16295, F775_16442, F775_16547, F775_16559, F775_16608, F775_16639, F775_16677,
F775_16742, F775_16784, F775_16954, F775_16961, F775_16998, F775_17026, F775_17143, F775_17144, F775_17152, F775_17235, F775_17236, F775_17242, F775_17245, F775_17261, F775_17303, F775_17408, F775_17414, F775_17421, F775_17434, F775_17448, F775_17523, F775_17558, F775_17604, F775_17631, F775_17678,
F775_17688, F775_17759, F775_17781, F775_17800, F775_17859, F775_17976, F775_18025, F775_18156, F775_18161, F775_18190, F775_18268, F775_18275, F775_18310, F775_18390, F775_18422, F775_18424, F775_18428, F775_18603, F775_18637, F775_18804, F775_19008, F775_19066, F775_19129, F775_19301, F775_19393,
F775_19501, F775_19521, F775_19522, F775_19590, F775_19804, F775_19813, F775_19867, F775_19873, F775_19878, F775_19898, F775_19929, F775_20033, F775_20038, F775_20116, F775_20196, F775_20226, F775_20273, F775_20574, F775_20597, F775_20668, F775_20743, F775_20757, F775_20866, F775_20885, F775_21117,
F775_21200, F775_21354, F775_21401, F775_21418, F775_21447, F775_21523, F775_21549, F775_21603, F775_21946, F775_22141, F775_22283, F775_22342, F775_22572, F775_22580, F775_22600, F775_22728, F775_22752, F775_22790, F775_22852, F775_23002, F775_23025, F775_23111, F775_23131, F775_23174, F775_23192,
F775_23194, F775_23216, F775_23282, F775_23356, F775_23471, F775_23618, F775_23654, F775_23863, F775_23937, F775_23995, F775_24013, F775_24263, F775_24427, F775_24474, F775_24500, F775_24529, F775_24537, F775_24674, F775_24679, F775_24710, F775_24839, F775_24894, F775_25007, F775_25025, F775_25028,
F775_25029, F775_25162, F775_25227, F775_25369, F775_25460, F775_25463, F775_25638, F775_25708, F775_25728, F775_25736, F775_25740, F775_25786, F775_25792, F775_25795, F775_25821, F775_25925, F775_26038, F775_26188, F775_26294, F775_26441, F775_26553, F775_26686, F775_26689, F775_26701, F775_26784,
F775_27011, F775_27015, F775_27019, F775_27025, F775_27158, F775_27189, F775_27218, F775_27416, F775_27422, F775_27449, F775_27573, F775_27700, F775_28147, F775_28258, F775_28334, F775_28434, F775_28524, F775_28542, F775_28585, F775_28749, F775_28819, F775_28839, F775_28933, F775_29041, F775_29189,
F775_29277, F775_29416, F775_29516, F775_29610, F775_29667, F775_29800, F775_29802, F775_29819, F775_29912, F775_29988, F775_30006, F775_30185, F775_30281, F775_30318, F775_30325, F775_30403, F775_30462, F775_30616, F775_30619, F775_30648, F775_30680, F775_30693, F775_30743, F775_30803, F775_30891,
F775_30945, F775_31037, F775_31049, F775_31158, F775_31164, F775_31177, F775_31493, F775_31641, F775_31843, F775_31926, F775_31931, F775_31982, F775_32032, F775_32243, F775_32264, F775_32270, F775_32287, F775_32293, F775_32378, F775_32390, F775_32550, F775_32583, F775_32622, F775_32771, F775_32872,
F775_32967, F775_32996, F775_33056, F775_33102, F775_33188, F775_33250, F775_42257, F775_42264, F775_42561, F775_42722, F775_42759, F775_42859, F775_43023, F775_43069, F775_43076, F775_43116, F775_43140, F775_43289, F775_43298, F775_43301, F775_43333, F775_43449, F775_43486, F775_43696, F775_43848,
F775_43853, F775_43957, F775_44006, F775_44019, F775_44076, F775_52238, F775_52333, F775_52338, F775_52353, F775_52373, F775_52393, F775_52612, F775_52626, F775_52641
